Isopentenyl diphosphate biosynthesis via DXP pathway in Verminephrobacter eiseniae EF01-2

Class: Isoprenoid biosynthesis. Proteins placed by automatic annotation (unreviewed entries).

Sub-pathway: isopentenyl diphosphate from 1-deoxy-D-xylulose 5-phosphate
Step 1 of 6: 1-deoxy-D-xylulose-5-phosphate reductoisomerase (EC 1.1.1.267). Genes: dxr (Veis_1444, A1WHU8)
  2-C-methyl-D-erythritol 4-phosphate + NADP(+) = 1-deoxy-D-xylulose 5-phosphate + NADPH + H(+) [RHEA:13717]
Step 2 of 6: 2-C-methyl-D-erythritol 4-phosphate cytidylyltransferase (EC 2.7.7.60). Genes: ispD (Veis_4360, A1WR06)
  2-C-methyl-D-erythritol 4-phosphate + CTP + H(+) = 4-CDP-2-C-methyl-D-erythritol + diphosphate [RHEA:13429]
Step 5 of 6: (E)-4-hydroxy-3-methylbut-2-enyl-diphosphate synthase (flavodoxin) (EC 1.17.7.3). Genes: ispG (Veis_0080, A1WE16)
  (2E)-4-hydroxy-3-methylbut-2-enyl diphosphate + oxidized [flavodoxin] + H2O + 2 H(+) = 2-C-methyl-D-erythritol 2,4-cyclic diphosphate + reduced [flavodoxin] [RHEA:43604]
Step 6 of 6: 4-hydroxy-3-methylbut-2-enyl diphosphate reductase (EC 1.17.7.4). Genes: ispH (Veis_1652, A1WIF2)
  isopentenyl diphosphate + 2 oxidized [2Fe-2S]-[ferredoxin] + H2O = (2E)-4-hydroxy-3-methylbut-2-enyl diphosphate + 2 reduced [2Fe-2S]-[ferredoxin] + 2 H(+) [RHEA:24488]
  dimethylallyl diphosphate + 2 oxidized [2Fe-2S]-[ferredoxin] + H2O = (2E)-4-hydroxy-3-methylbut-2-enyl diphosphate + 2 reduced [2Fe-2S]-[ferredoxin] + 2 H(+) [RHEA:24825]
